Organism: Sequoiadendron giganteum
Source: MapMan bin assignment (PLAZA 5.0)

Genes assigned to this bin (1):
- SEGI_31782

MapMan bin: Protein homeostasis > protein quality control > ER Quality Control (ERQC) machinery > BiP chaperone system > co-chaperone (ERdj3a)
Identifier: 19.1.1.2.2
Parent bin: Protein homeostasis > protein quality control > ER Quality Control (ERQC) machinery > BiP chaperone system
